Target: Saxo6
Organism: Mus musculus (translated from human by orthology)
Evidence: text mining, prediction, high-throughput screens or automatic expansion of pathway diagrams; not curated as such by hand
Identifier: B2RPU6

Text-mined or predicted regulation:
1. Transcription factors without a cited paper, each regulates transcription of Saxo6: Cebpa, Ctcf, Egr1, Ets1, Fos, Foxa1, Gata2, Gata3, Hnf4a, Prdm14, Runx1, Sox2, Spi1, Stat1, Tal1, Tfap2c, Tp53, Znf263 [PAZAR, DoRothEA confidence D]; Ep300 [ENCODE-distal]